Regulon: LOC103840827 targets (part 1 of 3)
Species: Brassica rapa
Database: PlantRegMap

Genes with the motif in their promoter (4080):
LOC103857005, LOC103863623, LOC103850560, LOC103828276, LOC103827860, LOC103852252, LOC103862595, LOC103837365, LOC103861172, LOC103871616, LOC103838223, LOC103875392, LOC103831560, LOC103843691, LOC103828477, LOC103865428, LOC103833768, LOC103838502, LOC103848644, LOC103835005, LOC103842904, LOC103856965, LOC103830607, LOC103856985, LOC103843557,
LOC103864223, LOC103833171, LOC103871890, LOC103853938, LOC103844868, LOC103863268, LOC103869613, LOC103857301, LOC103855090, LOC103872985, LOC103855068, LOC103857842, LOC103850575, LOC103854795, LOC103850233, LOC103849102, LOC103860553, LOC103835652, LOC103872323, LOC103873910, LOC103865027, LOC103861259, LOC103846943, LOC103842542, LOC103863416,
LOC103865643, LOC103866504, LOC103856801, LOC103855867, LOC103867283, LOC103856166, LOC103862307, LOC103835806, LOC103865216, LOC103869321, LOC103854808, TRNAL-AAG, LOC103854470, LOC103854921, LOC103844794, LOC103846991, LOC103854481, LOC103829334, LOC103831150, LOC103864199, LOC103837803, LOC103846299, LOC103850741, LOC103847576, LOC103844864,
LOC103865249, LOC103848046, LOC103870894, LOC103855120, LOC103850681, LOC103859682, LOC103865677, LOC103853859, LOC103854698, LOC103846011, LOC103830329, LOC103843819, LOC103866729, LOC103837321, LOC103856694, LOC103843582, LOC103831004, LOC103864015, LOC103849401, LOC103832712, LOC103842378, LOC103847030, LOC103871351, LOC103852360, LOC103836756,
LOC103857681, LOC103866049, LOC103856871, LOC103851778, LOC103833936, LOC103840828, LOC103837970, LOC103860438, LOC103867548, LOC103832189, LOC103829275, LOC103864383, LOC103855936, LOC103829077, LOC103856717, LOC103871398, LOC103859410, LOC103852899, LOC103868141, LOC103834031, LOC103843596, LOC103864256, LOC103834934, LOC103846190, LOC103866365,
LOC103859035, LOC103839234, LOC103859195, LOC103837324, LOC103860410, LOC103868024, LOC103867435, LOC103849909, LOC103831514, LOC103870473, LOC103851798, LOC103832060, LOC103842175, LOC103829296, LOC103829915, LOC103836957, LOC103853633, LOC103833190, LOC103872425, LOC103840066, LOC103870527, LOC103855407, LOC103853946, LOC103838256, LOC103870424,
LOC103870852, LOC103872183, LOC103846688, LOC103870077, LOC103871765, LOC103869515, LOC103861294, LOC103856643, LOC103872391, LOC103848172, LOC103840453, TRNAY-GUA, LOC103855880, LOC103872047, LOC103874799, LOC103873879, LOC103842707, LOC103836144, LOC103873714, LOC103854751, LOC103868982, LOC103844699, LOC103843548, LOC103870274, LOC103848896,
LOC103829085, LOC103859651, LOC103838911, LOC103851559, LOC103857361, LOC103848278, LOC103838810, LOC103870050, LOC103872712, LOC103856229, LOC103832059, LOC103844679, LOC103831389, LOC103862879, LOC103869148, LOC103870456, LOC103839722, LOC103833834, LOC103870511, LOC103827529, LOC103846676, LOC103845446, LOC103837399, LOC103863425, LOC103837238,
LOC103844240, LOC103862136, LOC103848884, LOC103866672, LOC103865235, LOC103851725, LOC103854463, LOC103827543, LOC103859748, LOC103847659, LOC103828827, LOC103843496, LOC103830344, LOC103868792, LOC103830254, LOC103851133, LOC103836070, LOC103874525, LOC103850130, LOC103845617, LOC103856431, LOC103866190, LOC103844714, LOC103870671, LOC103851859,
LOC103866030, LOC103874166, LOC103863163, LOC103861568, LOC103872275, LOC103834778, LOC103839473, LOC103855138, LOC103838518, LOC103861632, LOC103851212, LOC103833987, LOC103860142, LOC103831895, LOC103842991, LOC103866241, LOC103844996, LOC103835831, LOC103860480, LOC103832727, LOC103856023, LOC103869658, LOC103871000, LOC103836697, LOC103848257,
LOC103853641, LOC103843914, LOC103859609, LOC103835731, LOC103832353, LOC103849811, LOC103862233, LOC103860182, LOC103843329, LOC103871666, LOC103828365, LOC103841557, LOC103870004, LOC103866420, LOC103854821, LOC103834566, LOC103865199, LOC103855544, LOC103832563, LOC103837597, LOC103831173, LOC103865336, LOC103832720, LOC103855742, LOC103867862,
LOC103856264, LOC103835418, TRNAF-GAA, LOC103856617, LOC103851636, LOC103850602, LOC103831098, LOC103849297, LOC103854912, LOC103829841, LOC103842151, LOC103841233, LOC103863434, LOC103830312, LOC103852092, LOC103835598, LOC103856754, LOC103842651, LOC103868736, LOC103856798, LOC103872314, LOC103858687, LOC103836314, LOC103836788, LOC103858114,
LOC103872855, LOC103873735, LOC103864289, LOC103833989, LOC103857938, LOC103874620, LOC103845425, LOC103838684, LOC103868550, LOC103846984, LOC103860706, LOC103844622, LOC103853040, TRNAN-GUU, LOC103859167, LOC103845001, LOC103829223, LOC103851196, LOC103874572, LOC103833309, LOC103864840, LOC103873237, LOC103875430, LOC103855131, LOC103861763,
LOC103870026, LOC103850359, LOC103869694, LOC103829804, LOC103837052, LOC103866460, LOC103830945, LOC103872715, LOC103844756, LOC103858297, LOC103838718, LOC103839763, LOC103874834, LOC103829456, LOC103875300, LOC103849640, LOC103859457, LOC103860871, LOC103832104, LOC103855112, LOC103831720, LOC103832949, LOC103838923, LOC103841121, TRNAT-UGU,
LOC103851795, LOC103850981, LOC103863504, LOC103844259, LOC103847008, LOC103868182, LOC103871070, LOC103847272, LOC103852711, LOC103863315, LOC103866990, LOC103850680, LOC103871546, LOC103836454, TRNAS-GCU, LOC103839113, LOC103843672, LOC103868759, LOC103851782, LOC103828930, LOC103865591, LOC103850250, TRNAI-AAU, LOC103833848, LOC103856291,
LOC103866490, LOC103874437, LOC103870624, LOC103854519, LOC103837603, LOC103840181, LOC103847999, LOC103872080, LOC103847487, LOC103834517, LOC103831331, LOC103867269, LOC103850180, LOC103865365, LOC103838295, LOC103827885, LOC103835262, LOC103869757, LOC103860126, LOC103835935, LOC103834506, LOC103839174, LOC103863977, LOC103851079, LOC103839028,
LOC103846904, LOC103853579, LOC103845041, LOC103870011, LOC103831094, LOC103836952, LOC103850699, LOC103865810, LOC103847069, LOC103846231, LOC103858791, LOC103851790, LOC103859327, LOC103830761, LOC103868138, LOC103833325, LOC103864799, LOC103833650, LOC103845525, LOC103862375, LOC103859753, LOC103839464, LOC103849384, LOC103855586, LOC103870939,
LOC103832884, LOC103874515, LOC103850158, LOC103860133, LOC103860409, LOC103834856, LOC103849865, LOC103850306, LOC103853334, LOC103847225, LOC103840216, LOC103853694, LOC103846293, LOC103844234, LOC103827958, LOC103830398, LOC103862001, LOC103836284, LOC103841549, LOC103840580, LOC103866118, LOC103832299, LOC103841647, LOC103837505, LOC103842224,
LOC103853276, LOC103871526, LOC103863244, LOC103874109, LOC103831211, LOC103875289, LOC103843783, LOC103843760, LOC103842778, LOC103870318, LOC103856483, LOC103855111, LOC103865814, LOC103856901, LOC103867473, LOC103852638, LOC103860407, LOC103865503, LOC103868618, LOC103842355, LOC103855115, LOC103830447, LOC103867125, LOC103873950, LOC103869034,
LOC103863384, LOC103867904, LOC103845218, LOC103868442, LOC103845825, LOC103839449, LOC103837852, LOC103842257, LOC103848590, LOC103868757, LOC103850833, LOC103867056, LOC103860386, LOC103868369, LOC103867589, LOC103858689, LOC103840977, LOC103859011, LOC103854781, LOC103831113, LOC103855622, LOC103863750, LOC103833656, LOC103836220, LOC103855882,
LOC103842791, LOC103870976, LOC103862481, LOC103846099, LOC103834960, LOC103853592, LOC103839609, LOC103853549, LOC103862623, LOC103856053, LOC103848686, LOC103853279, LOC103855636, LOC103842762, LOC103858369, LOC103870970, LOC103842632, LOC103851837, LOC103846474, LOC103864356, TRNAE-UUC, LOC103861412, LOC103873979, LOC103831380, LOC103843674,
LOC103849404, LOC103863428, LOC103831878, LOC103835791, LOC103842129, LOC103865151, LOC103849308, LOC103838090, LOC103833414, LOC103842934, LOC103864537, LOC103852792, LOC103865183, LOC103838077, LOC103846085, LOC103873653, LOC103854963, LOC103875109, LOC103830395, LOC103862407, LOC103851941, LOC103867528, LOC103837897, LOC103852060, LOC103829546,
LOC103855656, LOC103857365, LOC103832767, LOC103849980, LOC103843280, LOC103855762, LOC103845590, LOC103860557, LOC103830527, LOC103856187, LOC103867708, LOC103841269, LOC103845095, LOC103870662, LOC103864160, LOC103874979, LOC103849072, LOC103870544, LOC103842689, LOC103865724, LOC103832540, LOC103832579, LOC103844605, LOC103827938, LOC103846579,
LOC103831397, LOC103851867, LOC103846783, LOC103861296, TRNAI-UAU, LOC103846898, LOC103827735, LOC103849481, LOC103857402, LOC103865051, LOC103837776, LOC103836645, LOC103846377, LOC103858359, LOC103866088, LOC103856545, LOC103861600, LOC103865589, LOC103862123, LOC103852879, LOC103844285, LOC103868649, LOC103843028, LOC103861081, TRNAT-CGU,
LOC103836249, LOC103868925, LOC103842629, LOC103866931, LOC103834191, LOC103833577, LOC103827987, LOC103854252, LOC103842486, LOC103847083, LOC103844063, LOC103828885, LOC103856784, LOC103835315, LOC103866962, LOC103839370, LOC103838340, LOC103866322, LOC103867329, LOC103840688, LOC103866446, LOC103865942, LOC103837370, LOC103850296, LOC103842746,
LOC103831116, LOC103829277, LOC103869801, LOC103843684, LOC103871347, LOC103852670, LOC103860784, LOC103856959, LOC103836401, LOC103831766, LOC103840906, LOC103841960, LOC103847598, LOC103862491, LOC103860081, LOC103830592, LOC103867633, LOC103829886, LOC103845185, LOC103856830, LOC103841694, LOC103873463, LOC103832494, LOC103845685, LOC103854383,
LOC103833554, LOC103864699, TRNAV-CAC, LOC103828051, LOC103851911, LOC103854273, LOC103859100, LOC103864114, LOC103846860, LOC103842935, LOC103855502, LOC103870860, LOC103834543, LOC103864733, LOC103851547, LOC103840671, LOC103873137, LOC103871618, LOC103854661, LOC103833738, LOC103840244, LOC103866480, LOC103860847, LOC103856780, LOC103872590,
LOC103836977, LOC103842255, LOC103869122, LOC103853457, LOC103853337, LOC103870843, LOC103841026, LOC103839718, LOC103845276, LOC103848240, LOC103831810, LOC103828898, LOC103839979, LOC103854216, TRNAQ-UUG, LOC103870973, LOC103863920, LOC103863965, LOC103833745, LOC103856164, LOC103841722, LOC103857441, LOC103845810, LOC103857084, LOC103865774,
LOC103871597, LOC103851511, LOC103860359, LOC103865927, LOC103867456, LOC103864563, LOC103862132, LOC103855447, LOC103860803, LOC103839971, LOC103871833, LOC103870895, LOC103853574, LOC103842266, LOC103844080, LOC103844010, LOC103832279, LOC103857063, LOC103865626, LOC103829813, LOC103852551, LOC103846968, LOC103843773, LOC103867518, LOC103846208,
LOC103835351, LOC103849273, LOC103839514, LOC103849000, LOC103838449, LOC103841660, LOC103870016, LOC103839040, LOC103833731, LOC103839629, LOC103865315, LOC103835556, LOC103871011, LOC103871904, LOC103840922, LOC103850098, LOC103848676, LOC103873194, LOC103873224, LOC103837738, LOC103853464, LOC103874449, LOC103829903, LOC103862504, LOC103851934,
LOC103861699, LOC103859616, LOC103844845, LOC103852521, LOC103829270, LOC103872591, LOC103874523, LOC103855308, LOC103848180, LOC103873014, LOC103834047, LOC103863467, LOC103835917, LOC103840978, LOC103855215, LOC103847419, LOC103827918, LOC103853586, LOC103841160, LOC103857606, LOC103853172, LOC103849131, LOC103870533, LOC103835172, LOC103864305,
LOC103842867, LOC103861118, LOC103874147, LOC103834838, LOC103848291, LOC103871895, LOC103848687, LOC103872403, LOC103846023, LOC103862921, LOC103871371, LOC103871481, LOC103839055, LOC103832510, LOC103832772, LOC103864788, LOC103874423, LOC103872195, LOC103850843, LOC103874445, LOC103873861, LOC103864437, LOC103847264, LOC103865238, LOC103865212,
LOC103858120, LOC103871190, LOC103832595, LOC103843505, LOC103828023, LOC103831868, LOC103829064, LOC103872554, LOC103868987, LOC103833984, LOC103866964, LOC103863783, LOC103829828, LOC103831134, LOC103845634, TRNAL-CAG, LOC103846290, LOC103873568, LOC103860738, LOC103868951, LOC103850332, LOC103859543, LOC103846520, LOC103832015, LOC103834208,
LOC103828394, LOC103849753, LOC103828995, LOC103249158, LOC103874901, LOC103862726, LOC103866152, LOC103840809, LOC103866950, LOC103835242, LOC103833942, LOC103856225, LOC103848195, LOC103853393, LOC103846524, LOC103830762, LOC103854568, LOC103832286, TRNAT-AGU, LOC103850961, LOC103874255, LOC103848014, LOC103856750, LOC103847595, LOC103871682,
LOC103847290, LOC103834526, LOC103845434, LOC103850605, LOC103831588, LOC103870806, LOC103866115, LOC103851310, LOC103843555, LOC103829989, LOC103845630, LOC103854648, LOC103861382, LOC103861350, LOC103859313, LOC103842692, LOC103861646, LOC103848352, LOC103866388, LOC103828498, LOC103858939, LOC103843180, LOC103874641, LOC103866074, LOC103847488,
LOC103863405, LOC103847337, LOC103838305, LOC103873171, LOC103848499, LOC103860202, LOC103837981, LOC103859411, LOC103843854, LOC103829091, LOC103866935, LOC103842045, LOC103843692, LOC103860131, LOC103848701, LOC103853790, LOC103860178, LOC103864697, LOC103869412, LOC103852706, LOC103842872, LOC103870778, LOC103867182, LOC103837476, LOC103855620,
LOC103833399, LOC103836508, LOC103835186, LOC103842497, LOC103842696, LOC103855425, LOC103868381, LOC103856752, LOC103845760, LOC103848400, LOC103871212, LOC103861764, LOC103870995, LOC103831973, LOC103867339, LOC103833168, LOC103841646, LOC103845918, LOC103874219, LOC103855458, LOC103870083, LOC103870427, LOC103847968, LOC103843343, LOC103860462,
LOC103847166, LOC103861667, LOC103839176, LOC103843534, LOC103853731, LOC103835209, LOC103838227, LOC103856869, LOC103827664, LOC103830373, LOC103842414, LOC103850047, LOC103859914, LOC103860154, LOC103852802, LOC103841125, LOC103844192, LOC103871418, LOC103867067, LOC103837277, LOC103842212, LOC103843375, LOC103849593, LOC103842166, LOC103874967,
LOC103856430, LOC103873511, LOC103840228, LOC103866853, LOC103832023, LOC103872811, LOC103841652, LOC103857991, LOC103833388, LOC103869655, LOC103844053, LOC103870376, LOC103841977, LOC103838956, LOC103846499, LOC103853504, LOC103847544, LOC103858863, LOC103848767, LOC103858953, LOC103836648, LOC103840772, LOC103830690, LOC103868607, LOC103871455,
LOC103872740, LOC103865981, LOC103857933, LOC103874316, LOC103841784, LOC103828525, LOC103833236, LOC103849988, TRNAA-CGC, LOC103830582, LOC103851874, LOC103842855, LOC103871373, LOC103872468, LOC103863374, LOC103841656, LOC103851788, LOC103837581, LOC103850318, LOC103831824, LOC103840855, LOC103847286, LOC103866296, LOC103852643, LOC103851752,
LOC103846367, LOC103850545, LOC103850292, LOC103841393, LOC103847073, LOC103828928, LOC103837482, LOC103853829, LOC103846232, LOC103854213, LOC103873835, LOC103839067, LOC103837682, LOC103871152, LOC103859084, LOC103836029, LOC103845818, LOC103849830, LOC103838620, LOC103866772, LOC103863979, LOC103856900, LOC103847158, LOC103835484, LOC103847949,
LOC103874992, LOC103869208, LOC103837796, LOC103865835, LOC103860558, LOC103828213, LOC103871139, LOC103861163, LOC103847670, LOC103835526, LOC103870893, LOC103854423, LOC103864873, LOC103841670, LOC103853623, LOC103866910, LOC103844270, LOC103833699, LOC103866317, LOC103875439, LOC103833522, LOC103851768, LOC103849417, LOC103869113, LOC103844401,
LOC103870808, LOC103836219, LOC103849282, LOC103873747, LOC103838686, LOC103847123, LOC103854324, LOC103828814, LOC103833737, LOC103855929, LOC103865088, LOC103844258, LOC103870780, LOC103867060, LOC103860306, LOC103828635, LOC103850308, LOC103859328, LOC103839619, LOC103864820, LOC103861051, LOC103853175, LOC103862904, LOC103867702, LOC103858093,
LOC103835288, LOC103858145, LOC103860528, LOC103850353, LOC103867571, LOC103870888, LOC103868852, LOC103832591, LOC103837117, LOC103848510, LOC103850913, LOC103846760, LOC103835478, LOC103862140, LOC103861075, LOC103842541, LOC103835267, LOC103832185, LOC103867792, LOC103830370, LOC103836893, LOC103853772, LOC103837377, LOC103840845, LOC103830478,
TRNAW-CCA, LOC103853538, LOC103855860, LOC103832929, LOC103839005, LOC103848634, LOC103852305, LOC103873938, LOC103835673, LOC103845707, LOC103841801, LOC103867484, LOC103847772, LOC103862122, LOC103851464, LOC103859917, LOC103847338, LOC103842690, LOC103865389, LOC103834039, LOC103840482, LOC103829081, LOC103837610, LOC103855011, LOC103868872,
LOC103858892, LOC103839995, LOC103868330, LOC103831920, LOC103875204, LOC103843500, LOC103845025, LOC103831287, LOC103863570, LOC103861171, LOC103843815, LOC103828589, LOC103863341, LOC103836025, LOC103842040, LOC103865806, LOC103870929, LOC103848509, LOC103870600, LOC103846873, LOC103830135, LOC103865352, LOC103849509, LOC103846359, LOC103848178,
LOC103856511, LOC103849673, LOC103856733, LOC103827642, LOC103828059, LOC103837921, LOC103833488, LOC103875342, LOC103827626, LOC103840841, LOC103862112, LOC103870277, LOC103862295, LOC103842498, LOC103870250, LOC103863418, LOC103856834, LOC103850138, LOC103844426, LOC103833194, LOC103837613, LOC103867082, LOC103838164, LOC103863424, LOC103862133,
LOC103870015, LOC103840676, LOC103867715, LOC103854143, LOC103838672, LOC103858256, LOC103845618, LOC103847040, LOC103848846, LOC103855899, LOC103844582, LOC103830124, LOC103874284, LOC103832516, LOC103838039, LOC103828137, LOC103834853, LOC103843448, LOC103856506, LOC103859391, LOC103861554, LOC103860007, LOC103870873, LOC103840782, LOC103846610,
LOC103845804, LOC103835875, LOC103848673, LOC103846430, LOC103862536, LOC103833578, LOC103842946, LOC103846160, LOC103873350, LOC103854694, LOC103854545, LOC103832557, LOC103854349, LOC103866495, LOC103854459, LOC103859082, LOC103859413, LOC103860746, LOC103855944, LOC103832434, LOC103871965, LOC103868290, LOC103870001, LOC103855619, LOC103863414,
LOC103868680, LOC103830987, TRNAL-UAG, LOC103873360, LOC103832368, LOC103842298, LOC103844442, LOC103838294, LOC103858512, LOC103855154, LOC103861997, LOC103851970, LOC103836204, LOC103858470, LOC103861893, LOC103874210, LOC103848290, LOC103841669, LOC103834873, LOC103859301, LOC103843969, LOC103863267, LOC103854427, LOC103859239, LOC103842719,
LOC103850618, LOC103853330, TRNAM-CAU, LOC103850941, LOC103844672, LOC103872176, LOC103853857, LOC103873727, LOC103853991, LOC103855455, LOC103867581, LOC103872822, LOC103848934, LOC103831542, LOC103851737, LOC103828187, LOC103840895, LOC103858926, LOC103847070, LOC103845271, LOC103829381, LOC103848596, LOC103842518, LOC103853874, LOC103836400,
LOC103867402, LOC103860822, LOC103837868, LOC103851318, LOC103843424, LOC103871291, LOC103845474, LOC103830659, LOC103868195, LOC103855689, LOC103849775, LOC103829309, LOC103861347, LOC103859456, LOC103836638, LOC103869490, LOC103864688, LOC103873278, LOC103866366, LOC103849269, LOC103850821, LOC103873147, LOC103835408, LOC103852725, LOC103828105,
LOC103850236, LOC103850729, LOC103829084, LOC103829402, LOC103865457, LOC103870837, LOC103861619, LOC103847508, LOC103844754, LOC103866193, LOC103870811, LOC103845418, LOC103838288, LOC103855358, LOC103871024, LOC103866186, LOC103829432, LOC103868567, LOC103857765, LOC103868152, LOC103866593, LOC103830980, LOC103867427, LOC103848523, LOC103828733,
LOC103847452, LOC103862181, LOC103853543, LOC103855162, LOC103840155, LOC103844725, LOC103836013, LOC103861410, LOC103848748, LOC103855422, LOC103846822, LOC103832441, LOC103829075, LOC103859353, LOC103875264, LOC103835256, LOC103868723, LOC103845248, LOC103872613, LOC103850369, LOC103841059, LOC103865327, LOC103832216, LOC103828538, LOC103851863,
LOC103837425, LOC103863277, LOC103830590, LOC103845084, LOC103833681, LOC103847046, LOC103827986, LOC103868639, LOC103867187, LOC103841319, LOC103841248, LOC103842304, LOC103830399, LOC103837543, LOC103830704, LOC103838860, LOC103834696, LOC103852146, LOC103873990, LOC103848477, LOC103847862, LOC103872970, LOC103853005, LOC103855811, LOC103869423
